Target: Ripk4
Organism: Rattus norvegicus (translated from human by orthology)
Identifier: D4AAK5

Regulation collected from pathway and interaction resources:
1. Prkcd acts on Ripk4 [BioGRID, HINT, HPRD, PhosphoPoint; PMID 10948194, 23371553, 26972000]
2. Prkcb (Protein kinase C beta type) acts on Ripk4 [HINT, HPRD, PhosphoPoint; PMID 11278382, 23371553]
3. A0A0G2K8Y1 acts on Ripk4 [Kinexus; PMID 12676934]
4. A6J2Q3 acts on Ripk4 [Kinexus, RLIMS-P; PMID 12676934]
5. Birc2 activates Ripk4 [IntAct, SIGNOR; PMID 21931591]
6. Xiap (E3 ubiquitin-protein ligase XIAP) activates Ripk4 [SIGNOR; PMID 21931591]
7. A0A0G2JSI8 regulates transcription of Ripk4 [HTRIdb; PMID 20610535]